Clusters of the STRING functional association network
Organism: Bos taurus

Sialic acid binding, and Matrilin, coiled-coil domain superfamily: LOC507767, SIGLEC8, MATN2, LOC614923, LOC618463, LOC100138951, LOC787309, LOC618268, SPATA17, LOC508441, LOC112442215
Sialic acid binding, and Matrilin, coiled-coil domain superfamily: SIGLEC8, MATN2, LOC618463, LOC618268, SPATA17
Mixed, incl. Major intrinsically disordered Notch2-binding receptor 1-like, and Positive regulation of T-helper 1 cell differentiation: PPIC, MINAR1, ELFN2, ZNF565, HLX, SEMA3G, LRRC10B, PPIH
Mixed, incl. Apolipoprotein L, and ATPase PAAT-like: LOC112446726, G3X724_BOVIN, PDZD3, PDZD4, C26H10orf88, LOC515697, G3N2W6_BOVIN, MYO10, LOC531557, CCDC149, LOC518495
Mixed, incl. ATPase PAAT-like, and Cyclase inhibitor activity: PDZD3, PDZD4, C26H10orf88, MYO10, CCDC149
Mixed, incl. Zinc finger protein , and G1 to G0 transition involved in cell differentiation: RNF112, F1MP35_BOVIN, ZKSCAN4, BTBD16, ZNF283, TMEM62, ZNF746, ZNF503, ZNF398, ZNF282, LOC787554, ZNF79, ZNF213, ZNF175, TMEM131L, ZBTB3, ENSBTAP00000063756, CALCOCO1
Mixed, incl. Zinc finger protein , and NocA-like zinc-finger protein 1: F1MP35_BOVIN, ZKSCAN4, BTBD16, ZNF283, ZNF746, ZNF503, ZNF398, ZNF282, LOC787554, ZNF213, ZNF175, ZBTB3, CALCOCO1
Zinc finger protein , and Ancestral KRAB domain: F1MP35_BOVIN, ZNF746, ZNF398, LOC787554, ZNF213
Mixed, incl. NocA-like zinc-finger protein 1, and SCAN domain superfamily: ZKSCAN4, BTBD16, ZNF283, ZNF503, ZNF175, ZBTB3
Mixed, incl. Transmembrane protein 131-like, and Differentiation and proliferation regulator: RNF112, TMEM62, ZNF79, TMEM131L, ENSBTAP00000063756
Mixed, incl. Ubiquitin-like modifier Hub1/Ubl5, and Translation machinery associated TMA7: GHDC, OGFOD2, ARL6IP4, NOL3, MGC133647, TMEM218, WBP1, LRRC75A, E1BID2_BOVIN, TMEM54, F1MBW4_BOVIN, G3X882_BOVIN, G5E6G3_BOVIN, LOC107132247, LOC107132228, G3MYV8_BOVIN, C3H1orf122, LOC112444909, ENSBTAP00000058357, OTOS, LOC132345695, ENSBTAP00000065530, PCDH10, ENSBTAP00000068821, ENSBTAP00000069484, SUB1
Mixed, incl. Ubiquitin-like modifier Hub1/Ubl5, and Translation machinery associated TMA7: ARL6IP4, NOL3, MGC133647, LRRC75A, E1BID2_BOVIN, TMEM54, F1MBW4_BOVIN, G3X882_BOVIN, G5E6G3_BOVIN, LOC107132247, LOC107132228, G3MYV8_BOVIN, C3H1orf122, LOC112444909, ENSBTAP00000058357, OTOS, LOC132345695, PCDH10, ENSBTAP00000068821, ENSBTAP00000069484, SUB1
Ubiquitin-like modifier Hub1/Ubl5, and Translation machinery associated TMA7: ARL6IP4, NOL3, F1MBW4_BOVIN, G3X882_BOVIN, LOC107132247, LOC107132228, LOC112444909, LOC132345695, ENSBTAP00000069484, SUB1
Translation machinery associated TMA7, and Ubiquitin-like modifier Hub1/Ubl5: ARL6IP4, F1MBW4_BOVIN, LOC112444909, LOC132345695, SUB1
Mixed, incl. Beta-casein-like, and Transmembrane protein 230: LRRC75A, E1BID2_BOVIN, TMEM54, G3MYV8_BOVIN, C3H1orf122, ENSBTAP00000058357, PCDH10
Mixed, incl. WW domain-binding protein 1, and Interferon-induced transmembrane protein: GHDC, OGFOD2, TMEM218, WBP1, ENSBTAP00000065530
Mostly uncharacterized, incl. Tricarboxylate/iron carrier, and NHR2-like: LOC100139408, OSCAR, SFXN2, C1H3orf70, RHCG, DEDD2, SREK1, FRMD7, ZNF382, SFXN4, GBX1, SH3TC2, IQCA1L, CREG2, ARHGAP36, ZNF512, FAM189A1, PRR19, FNDC4, SLC48A1, PMP2, SREK1IP1, F1MWU5_BOVIN, ZNF234, LOC782866, IGSF1-2, C5H12orf73, LOC782792, CCDC121, ENSBTAP00000060437, ENSBTAP00000060688, SFXN3, ZNF572, LOC100295951, LOC782830, SLTM, SFXN1, FAM237B, KRTCAP3, LOC513698, GDPD2, GFY, RUNX1T1, AKAP8L, LOC538839, CCDC61, IGSF1
Mostly uncharacterized, incl. Inhibin binding, and Homeobox protein GBX-1/2: LOC100139408, OSCAR, C1H3orf70, DEDD2, FRMD7, ZNF382, GBX1, IQCA1L, ARHGAP36, FAM189A1, PRR19, ZNF234, LOC782866, IGSF1-2, LOC782792, ENSBTAP00000060437, LOC782830, SLTM, LOC513698, GFY, AKAP8L, LOC538839, CCDC61, IGSF1
Mostly uncharacterized, incl. Homeobox protein GBX-1/2, and ARHGAP6/36, RhoGAP domain: LOC100139408, OSCAR, FRMD7, ZNF382, GBX1, IQCA1L, ARHGAP36, FAM189A1, LOC782866, LOC782792, LOC782830, SLTM, LOC513698, GFY, AKAP8L, LOC538839, CCDC61, IGSF1
Mostly uncharacterized, incl. Homeobox protein GBX-1/2, and ARHGAP6/36, RhoGAP domain: LOC100139408, OSCAR, FRMD7, ZNF382, GBX1, IQCA1L, ARHGAP36, FAM189A1, LOC782830, LOC513698, CCDC61, IGSF1
Mixed, incl. Homeobox protein GBX-1/2, and Endosomal transmembrane epsin interactor 1-3: ZNF382, GBX1, IQCA1L, FAM189A1, CCDC61
Mixed, incl. Nucleosome assembly protein (NAP), and Nucleoplasmin family: PTMA, MAGED2, ANP32A, KLHL17, NPM1, NCL, NPM3, OGA, SET, ANP32B, NAP1L4, EOGT, F1N7I0_BOVIN, G3X7M4_BOVIN, OGT, NPM1-2, TSPYL6, NAP1L1, ENSBTAP00000060480, ENSBTAP00000061451, LOC511386, ENSBTAP00000062775, LOC112441545, PTMA-2, PTMS, LOC782688
Mixed, incl. Inhibin binding, and Death effector domain-containing protein: C1H3orf70, DEDD2, PRR19, ZNF234, IGSF1-2, ENSBTAP00000060437
Mixed, incl. Tricarboxylate/iron carrier, and NHR2-like: SFXN2, RHCG, SREK1, SFXN4, SH3TC2, CREG2, ZNF512, FNDC4, SLC48A1, PMP2, SREK1IP1, F1MWU5_BOVIN, C5H12orf73, CCDC121, ENSBTAP00000060688, SFXN3, ZNF572, SFXN1, FAM237B, KRTCAP3, GDPD2, RUNX1T1
Mostly uncharacterized, incl. Protein FAM237, and Ammonium Transporter Family: RHCG, SREK1, SH3TC2, CREG2, SLC48A1, PMP2, SREK1IP1, SFXN3, ZNF572, FAM237B, GDPD2
Mixed, incl. Cellular repressor of E1A-stimulated genes (CREG), and SH3 domain and tetratricopeptide repeat-containing protein SH3TC1/SH3TC2: SREK1, SH3TC2, CREG2, SREK1IP1, ZNF572
Mixed, incl. rRNA export from nucleus, and Nucleosome assembly protein (NAP): PTMA, MAGED2, ANP32A, KLHL17, NPM1, NCL, SET, ANP32B, NAP1L4, G3X7M4_BOVIN, NPM1-2, NAP1L1, LOC511386, ENSBTAP00000062775, LOC112441545, PTMA-2, PTMS, LOC782688
rRNA export from nucleus, and Nucleosome assembly protein (NAP): MAGED2, NPM1, NCL, NAP1L4, G3X7M4_BOVIN, NPM1-2, NAP1L1, LOC511386, ENSBTAP00000062775, LOC112441545, LOC782688
Tricarboxylate/iron carrier, and NHR2-like: SFXN2, SFXN4, C5H12orf73, ENSBTAP00000060688, SFXN1, RUNX1T1
Mixed, incl. TP53 Regulates Transcription of Genes Involved in Cytochrome C Release, and KRAB domain superfamily: NKAPD1, ZNF529, ZNF606, LOC789996, MBD3L1, ZBED5, OR2Z1, E1BCC4_BOVIN, RBM12B, F1MK93_BOVIN, LOC528802, ZNF317, F1MVJ7_BOVIN, SNX14, ZNF432, ZNF557, F1N7M4_BOVIN, ZFP62, LOC100298103, ZNF624, LOC508131, TMEM167B, LOC100336984, ZNF12, G3MY53_BOVIN, G3N3R0_BOVIN, LOC101910047, LOC618456, ENSBTAP00000061997, ENSBTAP00000062003, LOC100124497, LOC789960, LOC132342110, F1MJ74_BOVIN
Nucleophosmin, C-terminal, and Nucleolin, RNA recognition motif 3: NPM1, NCL, NPM1-2, NAP1L1, LOC511386, LOC112441545
Mostly uncharacterized, incl. BED zinc finger, and NF-kappa-B-activating protein: NKAPD1, ZNF606, LOC789996, ZBED5, RBM12B, LOC528802, ZNF317, F1MVJ7_BOVIN, ZNF432, F1N7M4_BOVIN, ZFP62, ZNF624, LOC508131, ZNF12, G3MY53_BOVIN, LOC101910047, ENSBTAP00000062003, LOC100124497, LOC789960
Mixed, incl. Zinc finger, BED-type, and Krueppel associated box: ZNF606, LOC789996, ZBED5, RBM12B, LOC528802, ZNF432, ZFP62, ZNF624, ZNF12, G3MY53_BOVIN, LOC101910047, LOC100124497, LOC789960
Mixed, incl. Zinc finger, BED-type, and KRAB domain superfamily: ZNF606, ZBED5, RBM12B, ZFP62, ZNF624, ZNF12, LOC101910047
Krueppel associated box, and Zinc finger: LOC789996, LOC528802, ZNF432, G3MY53_BOVIN, LOC100124497, LOC789960
TP53 Regulates Transcription of Genes Involved in Cytochrome C Release: ZNF529, E1BCC4_BOVIN, F1MK93_BOVIN, SNX14, TMEM167B, LOC100336984, G3N3R0_BOVIN, LOC618456, ENSBTAP00000061997, LOC132342110, F1MJ74_BOVIN
TP53 Regulates Transcription of Genes Involved in Cytochrome C Release: E1BCC4_BOVIN, F1MK93_BOVIN, LOC100336984, LOC618456, F1MJ74_BOVIN
Mixed, incl. Ferritin, and Tripartite DENN domain: AVL9, FAM83G, DENND10, F1MUL1_BOVIN, NFAT5, DENND11, SAMD7, DENND6A, ANKRD42, E1BKD8_BOVIN, LOC112441481, F1MMT9_BOVIN, SAMD14, G3MXK7_BOVIN, G3MXN1_BOVIN, G3MZL7_BOVIN, G3N1K2_BOVIN, LOC510046, G3N313_BOVIN, TMEM240, ENSBTAP00000057459, PPP1R9B, ENSBTAP00000067061, RAB30, CCDC90B, ENSBTAP00000069500, ENSBTAP00000071372, LOC783220, ENSBTAP00000073414
Mixed, incl. Ferritin, and AVL9/DENND6 domain: AVL9, DENND10, F1MUL1_BOVIN, NFAT5, DENND11, DENND6A, ANKRD42, E1BKD8_BOVIN, LOC112441481, F1MMT9_BOVIN, G3MXK7_BOVIN, G3MXN1_BOVIN, G3MZL7_BOVIN, G3N1K2_BOVIN, G3N313_BOVIN, ENSBTAP00000057459, RAB30, CCDC90B, ENSBTAP00000069500, ENSBTAP00000071372, LOC783220, ENSBTAP00000073414
Ferritin-like domain, and Glycine N-benzoyltransferase activity: F1MUL1_BOVIN, E1BKD8_BOVIN, LOC112441481, F1MMT9_BOVIN, G3MXK7_BOVIN, G3MXN1_BOVIN, G3MZL7_BOVIN, G3N1K2_BOVIN, G3N313_BOVIN, ENSBTAP00000071372, LOC783220, ENSBTAP00000073414
